Selenocompound metabolism in Glycine max
Subsystem of Path2Models BMID000000141055, a genome-scale metabolic model of Glycine max. It holds 12 reactions and 24 genes.
The model assigns no subsystems; reactions are grouped by the KEGG pathway of their KEGG reaction, so a group may be only a fragment of its pathway. Arrows are two-way because the pipeline did not curate directions.

reaction | equation | compartment | EC | gene rule | PMID
MNXR15372_i: Hydrogen selenide:NADP+ oxidoreductase | 2 H(+) + 3 H2O + 3 NADP(+) + hydrogen selenide <=> 5 H(+) + selenous acid + 3 NADPH | intracellular | 1.8.1.2, 1.8.1.9 | LOC100786086 or LOC100790557 or LOC100794363 or LOC100819254 | -
MNXR10340_i: S-Adenosyl-L-methionine:L-methionine S-methyltransferase | S-adenosyl-L-homocysteine + Se-methyl-Se-methionine <=> S-adenosyl-L-methionine + L-selenomethionine | intracellular | 2.1.1.12 | MMT1 or MMT2 | -
MNXR59707_i: Selenomethionine methanethiol-lyase (deaminating) | NH4(+) + 2-oxobutanoate + methylselenol <=> L-selenomethionine + H2O | intracellular | 4.4.1.1, 4.4.1.11 | LOC100777207 or LOC100808736 | -
MNXR59708_i: Selenomethionine:tRNAMet ligase (AMP-forming) | diphosphate(3-) + AMP + Sem-tRNA(Met) <=> L-selenomethionine + ATP + tRNA(Met) | intracellular | 6.1.1.10 | LOC100786507 or LOC100803506 or LOC100809861 or LOC100814644 or LOC100818412 | -
MNXR61122_i: 5-methyltetrahydropteroyltri-L-glutamate:L-selenohomocysteine Se-methyltransferase | 5 H(+) + L-selenomethionine + tetrahydropteroyltri-L-glutamate(4-) <=> 5 H(+) + selenohomocysteine + 5-methyltetrahydropteroyltri-L-glutamate(4-) | intracellular | 2.1.1.13, 2.1.1.14 | LOC100776541 or LOC100779947 or LOC100802039 or LOC547643 | -
MNXR15847_i: Selenocystathionine L-homocysteine-lyase (deaminating) | 2 H(+) + NH4(+) + pyruvate + selenohomocysteine <=> 2 H(+) + L-selenocystathionine + H2O | intracellular | 4.4.1.8 | LOC100786470 or LOC100812354 | -
MNXR15849_i: O-phosphorylhomoserine:selenocysteine Se-(3-amino-3-carboxypropyl)transferase | H(+) + O-phosphonato-L-homoserine(2-) + L-selenocysteine zwitterion <=> H(+) + L-selenocystathionine + phosphate | intracellular | 2.5.1.-, 2.5.1.48 | CGS2 | -
MNXR11613_i: O4-succinyl-L-homoserine:L-selenocysteine Se-(3-amino-3-carboxypropyl)transferase | H(+) + L-selenocystathionine + succinate(2-) <=> L-selenocysteine zwitterion + O-succinyl-L-homoserinate(1-) | intracellular | 2.5.1.48 | CGS2 | -
MNXR57189_i: L-selenocysteine selenide-lyase (L-alanine-forming) | H(+) + L-alanine zwitterion + an oxidized electron acceptor + hydrogen selenide <=> AH2 + L-selenocysteine zwitterion | intracellular | 4.4.1.16 | LOC100799615 | -
MNXR55908_i: ATP:selenate adenylyltransferase | 2 H(+) + selenic acid + ATP <=> 2 H(+) + diphosphate(3-) + adenosine 5'-phosphoselenate | intracellular | 2.7.7.4 | LOC100791815 or LOC100817530 or LOC547634 | -
MNXR61123_i: Se-methyl-L-selenocysteine methaneselenol-lyase (deaminating; pyruvate-forming) | H2O + Se-methyl-L-selenocysteine zwitterion <=> NH4(+) + pyruvate + methylselenol | intracellular | 4.4.1.16 | LOC100799615 | -
MNXR61128_i: methaneselenol:NADP+ oxidoreductase | 2 H2O + 2 NADP(+) + methylselenol <=> 2 H(+) + Methylselenic acid + 2 NADPH | intracellular | 1.8.1.9 | LOC100786086 or LOC100790557 or LOC100794363 or LOC100819254 | -